Target: STAT2
Organism: Homo sapiens
Evidence: text mining, prediction, high-throughput screens or automatic expansion of pathway diagrams; not curated as such by hand
Identifier: P52630
Protein name: Signal transducer and activator of transcription 2

Text-mined or predicted regulation:
1. PTPN11 (Tyrosine-protein phosphatase non-receptor type 11) acts on STAT2 [Reactome; PMID 10022928, 8524272]
2. PTPN6 (Tyrosine-protein phosphatase non-receptor type 6) acts on STAT2 [Reactome; PMID 10022928, 8524272]
3. FBN1 (Fibrillin-1) acts on STAT2 [REACH; PMID 35234370]
4. IFNA2 (Interferon alpha-2) acts on STAT2 [Sparser; PMID 22306001]
5. PTK2 (Focal adhesion kinase 1) acts on STAT2 [REACH; PMID 35234370]
6. SLC39A7 (Zinc transporter SLC39A7) acts on STAT2 [REACH; PMID 28205653]
7. STAT3 (Signal transducer and activator of transcription 3) acts on STAT2 [REACH; PMID 23720412]
8. Transcription factors without a cited paper, each regulates transcription of STAT2: ETS1, FOS, FOXP1, TFAP2C [PAZAR, DoRothEA confidence D]; SATB1 [ReMap, DoRothEA confidence D]; STAT2 [ENCODE-proximal, ReMap, DoRothEA confidence D]; STAT3 [ENCODE-proximal]
9. Phosphorylation at Tyr690 by PTPN11 [Reactome; PMID 10022928, 8524272]; PTPN6 [Reactome; PMID 10022928, 8524272]; PTK2 [REACH; PMID 35234370]; FBN1 [REACH; PMID 35234370]; STAT3 [REACH; PMID 23720412]; IFNA2 [Sparser; PMID 22306001]; IFNB1 [Sparser; PMID 24498542]; SLC39A7 [REACH; PMID 28205653]